# Crhr1
Organism: Rattus norvegicus (translated from human by orthology)
Identifier: P35353
Protein name: Corticotropin-releasing hormone receptor 1

Regulation collected from pathway and interaction resources:
- Crh (Corticotropin-releasing hormone) activates Crhr1 [BioGRID, CellCall, CellChatDB, CellPhoneDB, CellTalkDB, EMBRACE, Fantom5, Guide2Pharma, HINT, HPMR, HPRD, IntAct, KEGG, KEGG-MEDICUS, Ramilowski2015, SIGNOR, STRING, Wang, connectomeDB2020, iTALK, scConnect; PMID 11123370, 7477349, 7692441, 8536644, 8612563, 9178757, 9326293, 9851694, 10598591, 19124613, 18801728, 20966082, 32004469, 9423932, 11416224]
- Ucn (Urocortin) activates Crhr1 [BioGRID, CellChatDB, CellPhoneDB, CellTalkDB, Fantom5, Guide2Pharma, HINT, HPMR, HPRD, Ramilowski2015, STRING, Wang, connectomeDB2020, iTALK, scConnect; PMID 11123370, 11416224, 15450949, 8612563, 9423932, 32004470]
- A0A8I6B409 acts on Crhr1 [CellTalkDB, Fantom5, HPRD, iTALK; PMID 32196115, 15670850]
- Calm1 (Calmodulin-1) acts on Crhr1 [CellTalkDB, Fantom5, HPRD, iTALK; PMID 32196115, 15670850]
- Calm2 acts on Crhr1 [CellTalkDB, Fantom5, HPRD, iTALK; PMID 32196115, 15670850]
- Calm2-ps2 acts on Crhr1 [CellTalkDB, Fantom5, HPRD, iTALK; PMID 32196115, 15670850]
- Gnas (Guanine nucleotide-binding protein G(s) subunit alpha isoforms XLas) acts on Crhr1 [CellTalkDB, EMBRACE, Fantom5, HINT, HPRD, Ramilowski2015, connectomeDB2020, iTALK; PMID 10598591, 32004469]
- Gnas (Protein ALEX) acts on Crhr1 [CellTalkDB, EMBRACE, Fantom5, HINT, HPRD, Ramilowski2015, connectomeDB2020, iTALK; PMID 10598591, 32004469]
- Gnas (Guanine nucleotide-binding protein G(s) subunit alpha isoforms short) acts on Crhr1 [CellTalkDB, EMBRACE, Fantom5, HINT, HPRD, Ramilowski2015, connectomeDB2020, iTALK; PMID 10598591, 32004469]
- Gnas (Neuroendocrine secretory protein 55) acts on Crhr1 [CellTalkDB, EMBRACE, Fantom5, HINT, HPRD, Ramilowski2015, connectomeDB2020, iTALK; PMID 10598591, 32004469]
- Prkaca acts on Crhr1 [PhosphoSite, iPTMnet, phosphoELM; PMID 14657255]
- Ucn2 (Urocortin-2) activates Crhr1 [CellChatDB, CellPhoneDB, CellTalkDB, EMBRACE, Fantom5, Guide2Pharma, Ramilowski2015, STRING, connectomeDB2020, iTALK, scConnect; PMID 15450949]
- Ucn3 activates Crhr1 [CellChatDB, CellTalkDB, Cellinker, Fantom5, HPRD, KEGG, Ramilowski2015, connectomeDB2020, iTALK; PMID 11416224]
- Signalling regulators without a cited paper, each activates Crhr1: C1ql1, Slc50a1 [KEGG]
- Esr1 regulates transcription of Crhr1 [HTRIdb; PMID 18414489]
- Nfkb1 induces transcription of Crhr1 [TRRUST, DoRothEA confidence D; PMID 20233629]
- Rela induces transcription of Crhr1 [ExTRI, GEREDB, HOCOMOCO, TRRUST, DoRothEA confidence A; PMID 20233629]
- Phosphorylation at Ser301 by Prkaca [PhosphoSite]